Organism: Avicennia marina
Source: MapMan bin assignment (PLAZA 5.0)

Genes assigned to this bin (2):
- MSTRG.1189
- MSTRG.25252

MapMan bin: Protein biosynthesis > aminoacyl-tRNA synthetase activities > arginine-tRNA ligase
Identifier: 17.2.2
Parent bin: Protein biosynthesis > aminoacyl-tRNA synthetase activities
